A KEGG organism pathway
Organism: Leptospirillum ferriphilum ML-04 (Prokaryotes > Bacteria > Nitrospirota > Leptospirillum)
Derived from the reference map by orthology, which does not show that the pathway is active here.

[Reaction sequence 1]
1. L-Serine => O-Acetyl-L-serine. L-Serine + Acetyl-CoA <=> O-Acetyl-L-serine + CoA (R00586, EC 2.3.1.30). Catalysed by serine O-acetyltransferase: LFML04_1256.
2. O-Acetyl-L-serine + Hydrogen sulfide => L-Cysteine. O-Acetyl-L-serine + Hydrogen sulfide <=> L-Cysteine + Acetate (R00897, EC 2.5.1.47). Catalysed by cysteine synthase: LFML04_0887.

[Reaction sequence 2 (genes listed for only part of it)]
1. Sulfate <=> Adenylyl sulfate. ATP + Sulfate <=> Diphosphate + Adenylyl sulfate (R00529, EC 2.7.7.4). Catalysed by sulfate adenylyltransferase: sat (LFML04_0491).
2. Adenylyl sulfate <=> Sulfite. AMP + Sulfite + FAD <=> Adenylyl sulfate + FADH2 (R08553, EC 1.8.99.2). Catalysed by adenylylsulfate reductase, subunit A: LFML04_0489; adenylylsulfate reductase, subunit B: LFML04_0490.
3. Sulfite <=> Protein-trisulfide. Reaction R00861. No gene is listed for this step.
4. Protein-trisulfide <=> Hydrogen sulfide. Reaction R13227. No gene is listed for this step.

[Further reactions]
  Sulfite <=> Hydrogen sulfide. Hydrogen sulfide + 6 Oxidized ferredoxin + 3 H2O <=> Sulfite + 6 Reduced ferredoxin + 6 H+ (R00859, EC 1.8.7.1). Catalysed by sulfite reductase (ferredoxin): LFML04_1409.
  Hydrogen sulfide => Polysulfide. n Hydrogen sulfide + n Quinone <=> Polysulfide + n Hydroquinone (R10152, EC 1.8.5.4). Catalysed by sulfide:quinone oxidoreductase: LFML04_0541, sqr (LFML04_0046), LFML04_1603.

This pathway is Sulfur metabolism - Leptospirillum ferriphilum ML-04.
KEGG pathway lfi00920
Class: Metabolism > Energy metabolism

[Modules complete in this genome]
  Cysteine biosynthesis, serine => cysteine (M00021)
  Sulfur oxidation, tetrathionate intermediate (S4I) pathway, thiosulfate => sulfur + sulfate + thiosulfate (M00984)
